EMBL GEMs Sciscionella marina DSM 45152: Propanoate metabolism
Organism: Sciscionella marina DSM 45152
3 reactions and 10 genes.
The model file names no subsystems; reactions are grouped by the subsystem or pathway that their identifiers have in BiGG, VMH, KEGG or MetaCyc, so a group may be only a fragment of its pathway.

1. Acetyl-CoA synthase (propionate), EC 6.2.1.17
   ATP + CoA + Propionate (n-C3:0) -> AMP + Propanoyl-CoA + Diphosphate  (cytosol)
   Genes: WP_020494704.1 or WP_020497213.1 or WP_020498010.1 or WP_020499127.1 or WP_020502487.1

2. Propionyl-CoA carboxylase, EC 6.4.1.3
   ATP + Bicarbonate + Propanoyl-CoA -> ADP + H+ + (S)-Methylmalonyl-CoA + Phosphate  (cytosol)
   Genes: (WP_020494985.1 and WP_020494986.1) or (WP_020494985.1 and WP_020499741.1) or (WP_020494986.1 and WP_026197412.1)

3. (S)-Methylmalonate semialdehyde:NAD+ oxidoreductase (CoA-propanoylating), EC 1.2.1.27
   CoA + NAD+ + (S)-Methylmalonate semialdehyde -> CO2 + NADH + Propanoyl-CoA  (cytosol)
   Genes: WP_020501862.1

Genes: WP_020494704.1, WP_020497213.1, WP_020498010.1, WP_020499127.1, WP_020502487.1, WP_020501862.1, WP_020494985.1, WP_020494986.1, WP_020499741.1, WP_026197412.1